Organism: Crinalium epipsammum PCC 9333. Proteins placed by automatic annotation (unreviewed entries).

Sub-pathway: chorismate from D-erythrose 4-phosphate and phosphoenolpyruvate
Step 1 of 7: 3-deoxy-7-phosphoheptulonate synthase (EC 2.5.1.54). Genes: Cri9333_0098 (K9VSS1)
  D-erythrose 4-phosphate + phosphoenolpyruvate + H2O = 7-phospho-2-dehydro-3-deoxy-D-arabino-heptonate + phosphate [RHEA:14717]
Step 2 of 7: 3-dehydroquinate synthase (EC 4.2.3.4). Genes: aroB (Cri9333_1050, K9VWM5)
  7-phospho-2-dehydro-3-deoxy-D-arabino-heptonate = 3-dehydroquinate + phosphate [RHEA:21968]
Step 3 of 7: 3-dehydroquinate dehydratase (EC 4.2.1.10). Genes: aroQ (Cri9333_0132, K9VUI8)
  3-dehydroquinate = 3-dehydroshikimate + H2O [RHEA:21096]
Step 4 of 7: shikimate dehydrogenase (NADP(+)) (EC 1.1.1.25). Genes: aroE (Cri9333_4675, K9W6M3)
  shikimate + NADP(+) = 3-dehydroshikimate + NADPH + H(+) [RHEA:17737]
Step 5 of 7: shikimate kinase (EC 2.7.1.71). Genes: aroK (Cri9333_2836, K9W2M8)
  shikimate + ATP = 3-phosphoshikimate + ADP + H(+) [RHEA:13121]
Step 6 of 7: 3-phosphoshikimate 1-carboxyvinyltransferase (EC 2.5.1.19). Genes: aroA (Cri9333_3929, K9W4R8)
  3-phosphoshikimate + phosphoenolpyruvate = 5-O-(1-carboxyvinyl)-3-phosphoshikimate + phosphate [RHEA:21256]
Step 7 of 7: chorismate synthase (EC 4.2.3.5). Genes: aroC (Cri9333_1918, K9W052)
  5-O-(1-carboxyvinyl)-3-phosphoshikimate = chorismate + phosphate [RHEA:21020]

Pathway: chorismate biosynthesis (metabolic intermediate biosynthesis) in Crinalium epipsammum PCC 9333.
